Apoptosis - multiple species - Antennarius striatus (striated frogfish)
KEGG pathway astr04215
Organism: Antennarius striatus (striated frogfish) (Eukaryotes > Animals > Fishes > other Teleostei)
The steps and any description are KEGG's general ones. This genome's genes are matched to them by orthology.
Class: Cellular Processes > Cell growth and death

[Interactions and regulation (reference wiring, genes placed by orthology)]
tnfrsf1a/si:ch211-112c15.8 activates fadd.
fadd activates casp8/137608066 [CASP8].
casp8/137608066 [CASP8] activates casp7/137608753 [CASP7].
bida/bcl2l11 inhibits bcl2b group (bcl2b, bcl2l1, 137614033 [BCL2], 137595375 [BCL2L1]).
bcl2b group inhibits baxa/zgc:153993.
diabloa/137596583 [DIABLO] inhibits birc2 group (birc2, xiap, birc5a, birc5b).
birc2 group inhibits casp9, casp7/137608753 [CASP7] and casp3a/137602368 [CASP3]/137603089 [CASP3].
casp9 activates casp7/137608753 [CASP7] and casp3a/137602368 [CASP3]/137603089 [CASP3].
137610890 [HTRA2] inhibits birc2 group.
septin4b/septin4a inhibits birc2 group.
cycsa activates apaf1.
apaf1 activates casp9.
mapk8b group (mapk8b, mapk9, mapk8a, mapk10) indirectly activates apaf1.
birc7 inhibits casp7/137608753 [CASP7].
ngfrb/nradd/ngfra activates fadd.

[Genes]
apaf1 (137589179): apoptotic protease-activating factor [K02084]
zgc:153993 (137599911): apoptosis regulator BAX [K02159]
baxa (137609500): apoptosis regulator BAX [K02159]
bcl2b (137612280): apoptosis regulator Bcl-2 [K02161]
137614033: apoptosis regulator Bcl-2 [K02161]
casp3a (137599674): (RefSeq) caspase-3a [K02187; EC 3.4.22.56]
137602368: caspase-3-like isoform X1 [K02187; EC 3.4.22.56]
137603089: caspase-7-like isoform X1 [K02187; EC 3.4.22.56]
fadd (137597056): FAS-associated death domain protein [K02373]
boka (137599366): Bcl-2-related ovarian killer protein [K02561]
137612771: Bcl-2-related ovarian killer protein [K02561]
ngfrb (137588800): tumor necrosis factor receptor superfamily member 16 [K02583]
nradd (137601589): tumor necrosis factor receptor superfamily member 16 [K02583]
ngfra (137610211): tumor necrosis factor receptor superfamily member 16 [K02583]
tnfrsf1a (137601272): tumor necrosis factor receptor superfamily member 1A [K03158]
si:ch211-112c15.8 (137603939): tumor necrosis factor receptor superfamily member 1A [K03158]
casp7 (137588601): (RefSeq) caspase-7 isoform X1 [K04397; EC 3.4.22.60]
137608753: caspase-7-like [K04397; EC 3.4.22.60]
137608066: caspase-3-like [K04398; EC 3.4.22.61]
casp8 (137612536): (RefSeq) caspase-8 isoform X1 [K04398; EC 3.4.22.61]
casp9 (137607036): (RefSeq) caspase-9 [K04399; EC 3.4.22.62]
mapk8b (137588944): (RefSeq) mitogen-activated protein kinase 8 isoform X1 [K04440; EC 2.7.11.24]
mapk9 (137602435): (RefSeq) mitogen-activated protein kinase 9 [K04440; EC 2.7.11.24]
mapk8a (137603307): (RefSeq) mitogen-activated protein kinase 8 isoform X1 [K04440; EC 2.7.11.24]
mapk10 (137608416): (RefSeq) mitogen-activated protein kinase 10 isoform X1 [K04440; EC 2.7.11.24]
137595375: Bcl-2-like 1 (apoptosis regulator Bcl-X) [K04570]
bcl2l1 (137603488): Bcl-2-like 1 (apoptosis regulator Bcl-X) [K04570]
xiap (137602628): (RefSeq) E3 ubiquitin-protein ligase XIAP isoform X1 [K04725; EC 2.3.2.27]
bida (137593966): BH3 interacting domain death agonist [K04726]
becn1 (137588188): beclin [K08334]
137610890: serine protease HTRA2, mitochondrial-like [K08669; EC 3.4.21.108]
birc5a (137588506): (RefSeq) baculoviral IAP repeat-containing protein 5a [K08731]
birc5b (137610902): (RefSeq) baculoviral IAP repeat-containing protein 5b [K08731]
cycsa (137607520): cytochrome c iso-1/iso-2 [K08738]
137596583: diablo [K10522]
diabloa (137596866): diablo [K10522]
birc6 (137604213): (RefSeq) baculoviral IAP repeat-containing protein 6 isoform X1 [K10586; EC 2.3.2.23]
birc2 (137605807): (RefSeq) baculoviral IAP repeat-containing protein 2 isoform X1 [K16060]
birc7 (137588147): (RefSeq) baculoviral IAP repeat-containing protein 7 isoform X1 [K16061]
bcl2l11 (137603992): Bcl-2-like protein 11 [K16341]
septin4b (137596254): septin 4 [K16943]
septin4a (137606681): septin 4 [K16943]
